Heme O biosynthesis in Halosimplex pelagicum

Class: Porphyrin-containing compound metabolism. Proteins placed by automatic annotation (unreviewed entries).

Sub-pathway: heme O from protoheme
Step 1 of 1: heme o synthase (EC 2.5.1.141). Genes: ctaB (HZS54_13535, A0A7D5TH85)
  heme b + (2E,6E)-farnesyl diphosphate + H2O = Fe(II)-heme o + diphosphate [RHEA:28070]
